AGORA2 Christensenella timonensis DSM 102800: Cell wall biosynthesis
Organism: Christensenella timonensis DSM 102800
48 reactions and 23 genes.

1. N-Acetyl-D-glucosamine(anhydrous)N-Acetylmuramyl-tripeptide amidase
   N-Acetyl-D-glucosamine(anhydrous)N-Acetylmuramyl-tripeptide + Water => L-alanine-D-glutamate-meso-2,6-diaminoheptanedioate + N-Acetyl-D-glucosamine(anhydrous)N-Acetylmuramic acid  (cytosol)
   Genes: BN6471_RS09745 or BN6471_RS06900 or BN6471_RS06135 or BN6471_RS05895

2. N-Acetyl-D-glucosamine(anhydrous)N-Acetylmuramyl-tetrapeptide amidase
   N-Acetyl-D-glucosamine(anhydrous)N-Acetylmuramyl-tetrapeptide + Water => L-alanine-D-glutamate-meso-2,6-diaminoheptanedioate-D-alanine + N-Acetyl-D-glucosamine(anhydrous)N-Acetylmuramic acid  (cytosol)
   Genes: BN6471_RS06135 or BN6471_RS06900 or BN6471_RS09745 or BN6471_RS05895

3. anhydrous-N-Acetylmuramyl-tripeptide amidase
   1,6-anhydrous-N-Acetylmuramyl-tripeptide + Water => L-alanine-D-glutamate-meso-2,6-diaminoheptanedioate + 1,6-anhydrous-N-Acetylmuramate  (cytosol)
   Genes: BN6471_RS09745 or BN6471_RS06135 or BN6471_RS06900 or BN6471_RS05895

4. anhydrous-N-Acetylmuramyl-tetrapeptide amidase
   1,6-anhydrous-N-Acetylmuramyl-tetrapeptide + Water => L-alanine-D-glutamate-meso-2,6-diaminoheptanedioate-D-alanine + 1,6-anhydrous-N-Acetylmuramate  (cytosol)
   Genes: BN6471_RS09745 or BN6471_RS06900 or BN6471_RS06135 or BN6471_RS05895

5. CDP-glycerol polyglycerophosphate glycerophosphotransferase
   N-Acetyl-beta-D-mannosaminyl-1,4-N-acetyl-D- glucosaminyldiphosphoundecaprenol + 45 CDPglycerol <=> 45 CMP + 45 proton + Prenol-45n teichoic acid  (cytosol)
   MetaNetX MNXR28650

6. D-alanine-polyphosphoribitol ligase
   45 D-alanine + 45 ATP + Prenol-45n teichoic acid => 45 AMP + 45 Water + 45 Diphosphate + Prenol-45n teichoic acid-alanine substituted  (cytosol)
   MetaNetX MNXR28649

7. Teichoic acid D-alanine substituted export
   Peptidoglycan polymer (n-1 subunits) + Prenol-45n teichoic acid-alanine substituted <=> glycerol teichoic acid (n=45), linked, D-ala substituted + Undecaprenyl phosphate  (cytosol)
   Genes: BN6471_RS13015
   MetaNetX MNXR28654

8. UDP-N-acetylglucosamine:undecaprenylphosphate N-acetylglucosamine -1-phosphate transferase, EC 2.7.8.33
   UDP-N-acetyl-alpha-D-glucosamine(2-) + Undecaprenyl phosphate => UMP + Undecaprenyl diphospho N-acetyl-glucosamine  (cytosol)
   Genes: BN6471_RS09975
   MetaNetX MNXR81467

9. Minor teichoic acid synthesis (n=30)
   Water + 30 UDP-N-acetyl-D-galactosamine(2-) + 30 UDPglucose <=> minor teichoic acid (acetylgalactosamine glucose phosphate, n=30) + 30 UDP + 30 UMP  (cytosol)
   MetaNetX MNXR84311

10. phospho-N-acetylmuramoyl-pentapeptide-transferase (gamma-glutamate), EC 2.7.8.13
   UDP-N-acetylmuramoyl-L-alanyl-gamma-D-glutamyl-L-lysyl-D-alanyl-D-alanine + Undecaprenyl phosphate => Undecaprenyl-diphospho-N-acetylmuramoyl-L-alanyl-gamma-D-glutamyl-L-lysyl-D-alanyl-D-alanine + UMP  (cytosol)
   Genes: BN6471_RS07915
   MetaNetX MNXR55822

11. UDP-N-acetylglucosamine-N-acetylmuramyl-(pentapeptide)pyrophosphoryl-undecaprenol N-acetylglucosamine transferase, EC 2.4.1.227
   Undecaprenyl-diphospho-N-acetylmuramoyl-L-alanyl-gamma-D-glutamyl-L-lysyl-D-alanyl-D-alanine + UDP-N-acetyl-alpha-D-glucosamine(2-) => proton + Undecaprenyl-diphospho-N-acetylmuramoyl-(N-acetylglucosamine)-L-alanyl-gamma-D-glutamyl-L-lysyl-D-alanyl-D-alanine + UDP  (cytosol)
   Genes: BN6471_RS10935
   MetaNetX MNXR55984

12. glutamine synthetase (uaaGgla), EC 6.3.1.2
   ATP + Ammonium + Undecaprenyl-diphospho-N-acetylmuramoyl-(N-acetylglucosamine)-L-alanyl-gamma-D-glutamyl-L-lysyl-D-alanyl-D-alanine => ADP + proton + hydrogenphosphate + Undecaprenyl-diphospho-N-acetylmuramoyl-(N-acetylglucosamine)-L-alanyl-D-isoglutaminyl-L-lysyl-D-alanyl-D-alanine  (cytosol)
   Genes: BN6471_RS04650
   MetaNetX MNXR83020

13. phospho-N-acetylmuramoyl-pentapeptide-transferase (meso-2,6-diaminopimelate), EC 2.7.8.13
   Undecaprenyl phosphate + UDP-N-acetylmuramoyl-L-alanyl-D-glutamyl-meso-2,6-diaminopimeloyl-D-alanyl-D-alanine => Undecaprenyl-diphospho-N-acetylmuramoyl-L-alanyl-D-glutamyl-meso-2,6-diaminopimeloyl-D-alanyl-D-alanine + UMP  (cytosol)
   Genes: BN6471_RS07915
   MetaNetX MNXR4101

14. UDP-N-acetylglucosamine-N-acetylmuramyl-(pentapeptide)pyrophosphoryl-undecaprenol N-acetylglucosamine transferase, EC 2.4.1.227
   UDP-N-acetyl-alpha-D-glucosamine(2-) + Undecaprenyl-diphospho-N-acetylmuramoyl-L-alanyl-D-glutamyl-meso-2,6-diaminopimeloyl-D-alanyl-D-alanine => proton + Undecaprenyl-diphospho-N-acetylmuramoyl-(N-acetylglucosamine)-L-ala-D-glu-meso-2,6-diaminopimeloyl-D-ala-D-ala + UDP  (cytosol)
   Genes: BN6471_RS10935
   MetaNetX MNXR55985

15. glutamine synthetase (uaagmda), EC 6.3.1.2
   ATP + Ammonium + Undecaprenyl-diphospho-N-acetylmuramoyl-(N-acetylglucosamine)-L-ala-D-glu-meso-2,6-diaminopimeloyl-D-ala-D-ala => ADP + proton + hydrogenphosphate + Undecaprenyl-diphospho-N-acetylmuramoyl-(N-acetylglucosamine)-L-alanyl-D-glutaminyl-meso-2,6-diaminopimeloyl-D-alanyl-D-alanine  (cytosol)
   Genes: BN6471_RS04650
   MetaNetX MNXR83021

16. Peptidoglycan subunit synthesis
   Peptidoglycan polymer (n-1 subunits) + proton + Undecaprenyl-diphospho-N-acetylmuramoyl-(N-acetylglucosamine)-L-ala-D-glu-meso-2,6-diaminopimeloyl-D-ala-D-ala => Peptidoglycan polymer (n subunits) + Carbon dioxide + Undecaprenyl diphosphate  (cytosol)
   Genes: BN6471_RS06110
   MetaNetX MNXR67415

17. undecaprenyl-diphosphatase, EC 3.6.1.27
   Water + Undecaprenyl diphosphate => proton + hydrogenphosphate + Undecaprenyl phosphate  (cytosol)
   Genes: BN6471_RS03540
   MetaNetX MNXR55989

18. Teichoic acid glucose substituted export
   Peptidoglycan polymer (n-1 subunits) + Prenol-45n teichoic acid-glucose substituted <=> glycerol teichoic acid (n=45), linked, glucose substituted + Undecaprenyl phosphate  (cytosol)
   Genes: BN6471_RS13015
   MetaNetX MNXR28653

19. Teichoic acid unsubstituted export
   Peptidoglycan polymer (n-1 subunits) + Prenol-45n teichoic acid <=> glycerol teichoic acid (n=45), linked, unsubstituted + Undecaprenyl phosphate  (cytosol)
   Genes: BN6471_RS13015
   MetaNetX MNXR28652

20. Polyglycerol-phosphate alpha-glucosyltransferase
   Prenol-45n teichoic acid + 45 UDPglucose <=> 45 proton + Prenol-45n teichoic acid-glucose substituted + 45 UDP  (cytosol)
   MetaNetX MNXR80491

21. glucosamine-1-phosphate N-acetyltransferase, EC 2.3.1.157
   Acetyl-CoA + D-Glucosamine 1-phosphate => N-Acetyl-D-glucosamine 1-phosphate + Coenzyme A + proton  (cytosol)
   Genes: BN6471_RS11525 and BN6471_RS11525
   MetaNetX MNXR2417

22. glutamine synthetase (uaaAgld), EC 6.3.1.2
   ATP + Ammonium + Undecaprenyl-diphospho-N-acetylmuramoyl-(N-acetylglucosamine)-L-alanyl-D-glutamyl-L-lysyl-D-alanyl-D-alanine => ADP + proton + hydrogenphosphate + Undecaprenyl-diphospho-N-acetylmuramoyl-(N-acetylglucosamine)-L-alanyl-D-glutaminyl-L-lysyl-D-alanyl-D-alanine  (cytosol)
   Genes: BN6471_RS04650
   MetaNetX MNXR83019

23. murein D,D-carboxypeptidase (murein5px4p) (periplasm)
   Water + two disacharide linked murein units, pentapeptide crosslinked tetrapeptide (A2pm->D-ala) (middle of chain) <=> D-alanine + two disacharide linked murein units, tetrapeptide corsslinked tetrapeptide (A2pm->D-ala) (middle of chain)  (cytosol)
   Genes: BN6471_RS05520 or BN6471_RS05440

24. murein D,D-carboxypeptidase (murein5p4p) (periplasm)
   Water + two linked disacharide pentapeptide and tetrapeptide murein units (uncrosslinked, middle of chain) <=> D-alanine + two linked disacharide tetrapeptide murein units (uncrosslinked, middle of chain)  (cytosol)
   Genes: BN6471_RS05440 or BN6471_RS05520

25. Stearoyl-lipoteichoic acid synthesis n=24 unlinked D-alanine substituted
   24 D-alanine + 24 ATP + Stearoyllipoteichoic acid (n=24), linked, unsubstituted => 24 AMP + 24 Water + 24 Diphosphate + Stearoyllipoteichoic acid (n=24), linked, D-alanine substituted  (cytosol)
   MetaNetX MNXR28775

26. murein D,D-endopeptidase (murein4px4p) (periplasm)
   Water + two disacharide linked murein units, tetrapeptide corsslinked tetrapeptide (A2pm->D-ala) (middle of chain) <=> two linked disacharide tetrapeptide murein units (uncrosslinked, middle of chain)  (cytosol)
   Genes: BN6471_RS05520 or BN6471_RS05440

27. murein D,D-endopeptidase (murein4px4px4p) (periplasm)
   Water + three disacharide linked murein units (tetrapeptide crosslinked tetrapeptide (A2pm->D-ala) & tetrapeptide corsslinked tetrapepti... <Preview truncated at 128 characters> <=> three disacharide linked murein units (tetrapeptide crosslinked tetrapeptide (A2pm->D-ala), one uncrosslinked tetrapaptide) (mid... <Preview truncated at 128 characters>  (cytosol)
   Genes: BN6471_RS05520 or BN6471_RS05440

28. phosphoglucosamine mutase, EC 5.4.2.10
   D-Glucosamine 1-phosphate <=> D-Glucosamine 6-phosphate  (cytosol)
   Genes: BN6471_RS02335
   MetaNetX MNXR4183

29. Stearoyl-UDP-glucosyltransferase monoglucosyl
   1,2-Diacyl-sn-glycerol (dioctadecanoyl, n-C18:0) + UDPglucose => proton + Monoglucosyl-1,2 distearoylglycerol + UDP  (cytosol)
   MetaNetX MNXR94335

30. Stearoyl-UDP-glucosyltransferase diglucosyl
   Monoglucosyl-1,2 distearoylglycerol + UDPglucose => Diglucosyl-1,2 distearoylglycerol + proton + UDP  (cytosol)
   MetaNetX MNXR80518

31. stearoyl-lipoteichoic acid synthesis (n=24), linked, unsubstituted, EC 2.7.8.12
   24 CDPglycerol + Diglucosyl-1,2 distearoylglycerol <=> 24 CMP + 24 proton + Stearoyllipoteichoic acid (n=24), linked, unsubstituted  (cytosol)
   MetaNetX MNXR28748

32. Stearoyl-lipoteichoic acsd synthesis n=24 linked glucose substituted
   Stearoyllipoteichoic acid (n=24), linked, unsubstituted + 24 UDPglucose <=> 24 proton + Stearoyllipoteichoic acid (n=24), linked, glucose substituted + 24 UDP  (cytosol)
   MetaNetX MNXR80536

33. stearoyl-lipoteichoic acid synthesis (n=24), linked, N-acetylglucosamine substituted, EC 2.7.8.-
   Stearoyllipoteichoic acid (n=24), linked, unsubstituted + 24 UDP-N-acetyl-alpha-D-glucosamine(2-) <=> 24 proton + Stearoyllipoteichoic acid (n=24), linked, N-acetyl-D-glucosamine + 24 UDP  (cytosol)
   Genes: BN6471_RS09975
   MetaNetX MNXR67456

34. dTDP-4-amino-4,6-dideoxy-D-glucose transaminase, EC 2.6.1.59
   dTDP-4-dehydro-6-deoxy-alpha-D-glucose(2-) + L-glutamate => 2-Oxoglutarate + dTDP-4-amino-4,6-dideoxy-D-galactose  (cytosol)
   Genes: BN6471_RS06665
   MetaNetX MNXR76035

35. DTDP-4-Dehydrorhamnose 3, 5-Epimerase, EC 5.1.3.13
   dTDP-4-dehydro-6-deoxy-alpha-D-glucose(2-) => dTDP-4-dehydro-6-deoxy-L-mannose(2-)  (cytosol)
   Genes: BN6471_RS02940
   MetaNetX MNXR74752

36. dTDP-6-deoxy-L-mannose:NADP+ 4-oxidoreductase
   GDP-L-rhamnose + Nicotinamide adenine dinucleotide phosphate <=> GDP-4-oxo-L-rhamnose + proton + Nicotinamide adenine dinucleotide phosphate - reduced  (cytosol)
   Genes: BN6471_RS02925

37. myristoyl-lipoteichoic acid synthesis (n=24), linked, N-acetylglucosamine substituted, EC 2.7.8.-
   Myristoyllipoteichoic acid (n=24), linked, unsubstituted + 24 UDP-N-acetyl-alpha-D-glucosamine(2-) <=> 24 proton + Myristoyllipoteichoic acid (n=24), linked, N-acetyl-D-glucosamine + 24 UDP  (cytosol)
   Genes: BN6471_RS09975
   MetaNetX MNXR67455

38. palmitoyl-lipoteichoic acid synthesis (n=24), linked, N-acetylglucosamine substituted, EC 2.7.8.-
   Palmitoyllipoteichoic acid (n=24), linked, unsubstituted + 24 UDP-N-acetyl-alpha-D-glucosamine(2-) <=> 24 proton + Palmitoyllipoteichoic acid (n=24), linked, N-acetyl-D-glucosamine + 24 UDP  (cytosol)
   Genes: BN6471_RS09975
   MetaNetX MNXR67454

39. anteisopentadecanoyl-lipoteichoic acid synthesis (n=24), linked, N-acetylglucosamine substituted, EC 2.7.8.-
   Anteisopentadecanoyllipoteichoic acid (n=24), linked, unsubstituted + 24 UDP-N-acetyl-alpha-D-glucosamine(2-) <=> Anteisopentadecanoyllipoteichoic acid (n=24), linked, N-acetyl-D-glucosamine + 24 proton + 24 UDP  (cytosol)
   Genes: BN6471_RS09975
   MetaNetX MNXR67461

40. isotetradecanoyl-lipoteichoic acid synthesis (n=24), linked, N-acetylglucosamine substituted, EC 2.7.8.-
   Isotetradecanoyllipoteichoic acid (n=24), linked, unsubstituted + 24 UDP-N-acetyl-alpha-D-glucosamine(2-) <=> 24 proton + Isotetradecanoyllipoteichoic acid (n=24), linked, N-acetyl-D-glucosamine + 24 UDP  (cytosol)
   Genes: BN6471_RS09975
   MetaNetX MNXR67459

41. isopentadecanoyl-lipoteichoic acid synthesis (n=24), linked, N-acetylglucosamine substituted, EC 2.7.8.-
   Isopentadecanoyllipoteichoic acid (n=24), linked, unsubstituted + 24 UDP-N-acetyl-alpha-D-glucosamine(2-) <=> 24 proton + Isopentadecanoyllipoteichoic acid (n=24), linked, N-acetyl-D-glucosamine + 24 UDP  (cytosol)
   Genes: BN6471_RS09975
   MetaNetX MNXR67460

42. isohexadecanoyl-lipoteichoic acid synthesis (n=24), linked, N-acetylglucosamine substituted, EC 2.7.8.-
   Isohexadecanoyllipoteichoic acid (n=24), linked, unsubstituted + 24 UDP-N-acetyl-alpha-D-glucosamine(2-) <=> 24 proton + Isohexadecanoyllipoteichoic acid (n=24), linked, N-acetyl-D-glucosamine + 24 UDP  (cytosol)
   Genes: BN6471_RS09975
   MetaNetX MNXR67462

43. UDP-N-acetylmuramoyl-L-alanyl-D-glutamyl-L-lysine:alanyl-D-alanine
   D-Alanyl-D-alanine + ATP + UDP-N-acetylmuramoyl-L-alanyl-gamma-D-glutamyl-L-lysine <=> ADP + proton + hydrogenphosphate + UDP-N-acetylmuramoyl-L-alanyl-gamma-D-glutamyl-L-lysyl-D-alanyl-D-alanine  (cytosol)
   Genes: BN6471_RS06795

44. UDP-N-acetylenolpyruvoylglucosamine reductase, EC 1.1.1.158
   proton + Nicotinamide adenine dinucleotide phosphate - reduced + UDP-N-acetyl-3-O-(1-carboxyvinyl)-D-glucosamine => Nicotinamide adenine dinucleotide phosphate + UDP-N-acetylmuramate  (cytosol)
   Genes: BN6471_RS01415
   MetaNetX MNXR55988

45. UDP-N-acetylmuramoyl-L-alanine synthetase, EC 6.3.2.8
   L-alanine + ATP + UDP-N-acetylmuramate => ADP + proton + hydrogenphosphate + UDP-N-acetylmuramoyl-L-alanine  (cytosol)
   Genes: BN6471_RS11540
   MetaNetX MNXR55986

46. UDP-N-acetylmuramoyl-L-alanyl-D-glutamate synthetase, EC 6.3.2.9
   ATP + D-Glutamate + UDP-N-acetylmuramoyl-L-alanine => ADP + proton + hydrogenphosphate + UDP-N-acetylmuramoyl-L-alanyl-D-glutamate  (cytosol)
   Genes: BN6471_RS07920
   MetaNetX MNXR5205

47. UDP-N-acetylmuramoyl-L-alanyl-D-glutamyl-meso-2,6-diaminopimelate synthetase, EC 6.3.2.13
   meso-2,6-Diaminoheptanedioate + ATP + UDP-N-acetylmuramoyl-L-alanyl-D-glutamate => ADP + proton + hydrogenphosphate + UDP-N-acetylmuramoyl-L-alanyl-D-gamma-glutamyl-meso-2,6-diaminopimelate  (cytosol)
   Genes: BN6471_RS07910
   MetaNetX MNXR5186

48. UDP-N-acetylmuramoyl-L-alanyl-D-glutamyl-meso-2,6-diaminopimeloyl-D-alanyl-D-alanine synthetase, EC 6.3.2.15
   D-Alanyl-D-alanine + ATP + UDP-N-acetylmuramoyl-L-alanyl-D-gamma-glutamyl-meso-2,6-diaminopimelate => ADP + proton + hydrogenphosphate + UDP-N-acetylmuramoyl-L-alanyl-D-glutamyl-meso-2,6-diaminopimeloyl-D-alanyl-D-alanine  (cytosol)
   Genes: BN6471_RS06795
   MetaNetX MNXR5251

Genes: BN6471_RS09975, BN6471_RS09745, BN6471_RS06900, BN6471_RS06135, BN6471_RS05895, BN6471_RS11525, BN6471_RS04650, BN6471_RS05520, BN6471_RS05440, BN6471_RS07915, BN6471_RS06110, BN6471_RS02335, BN6471_RS06665, BN6471_RS02940, BN6471_RS02925, BN6471_RS13015, BN6471_RS07910, BN6471_RS06795, BN6471_RS10935, BN6471_RS07920, BN6471_RS11540, BN6471_RS01415, BN6471_RS03540